# Glutathione metabolism - Gadus morhua (Atlantic cod)
KEGG pathway gmh00480
Organism: Gadus morhua (Atlantic cod) (Eukaryotes > Animals > Fishes > other Teleostei)
Derived from the reference map by orthology, which does not show that the pathway is active here.
Class: Metabolism > Metabolism of other amino acids

Glutathione biosynthesis, glutamate => glutathione (module M00118, complete in this genome):
Step 1: L-Glutamate => gamma-L-Glutamyl-L-cysteine. ATP + L-Glutamate + L-Cysteine <=> ADP + Orthophosphate + gamma-L-Glutamyl-L-cysteine (R00894, EC 6.3.2.2). Catalysed by glutamate---cysteine ligase catalytic subunit: gclc (115559885); glutamate---cysteine ligase regulatory subunit: gclm (115555091).
Step 2: gamma-L-Glutamyl-L-cysteine => Glutathione. ATP + gamma-L-Glutamyl-L-cysteine + Glycine <=> ADP + Orthophosphate + Glutathione (R00497, EC 6.3.2.3). Catalysed by glutathione synthase: 115541189, gss (115541534).

Further reactions:
5-Oxoproline => L-Glutamate. ATP + 5-Oxoproline + 2 H2O <=> ADP + Orthophosphate + L-Glutamate (R00251, EC 3.5.2.9). Catalysed by 5-oxoprolinase (ATP-hydrolysing): oplah (115537419).
NADPH + Glutathione disulfide => NADP+ + Glutathione. 2 Glutathione + NADP+ <=> Glutathione disulfide + NADPH + H+ (R00115, EC 1.8.1.7). Catalysed by glutathione reductase (NADPH): gsr (115552130).
Glutathione => Cys-Gly + L-Glutamate. Glutathione + H2O <=> Cys-Gly + L-Glutamate (R00494, EC 3.4.19.13). Catalysed by gamma-glutamyltranspeptidase / glutathione hydrolase: ggt7 (115547293), 115555439; gamma-glutamyltranspeptidase / glutathione hydrolase / leukotriene-C4 hydrolase: ggt1b (115541858), ggt5b (115541859), ggt1a (115545958), ggt5a (115545996).
Cys-Gly => Glycine + L-Cysteine. Cys-Gly + H2O <=> L-Cysteine + Glycine (R00899, EC 3.4.11.1, 3.4.11.2). Catalysed by leucyl aminopeptidase: zgc:152830 (115545278); aminopeptidase N: 115550904, anpepb.1 (115550997), 115558482, anpepa (115558483); cytosol aminopeptidase: lap3 (115540963).
Glutathione + L-Amino acid => (5-L-Glutamyl)-L-amino acid + Cys-Gly. Glutathione + L-Amino acid <=> Cys-Gly + (5-L-Glutamyl)-L-amino acid (R01262, EC 2.3.2.2). Catalysed by gamma-glutamyltranspeptidase / glutathione hydrolase: ggt7, 115555439; gamma-glutamyltranspeptidase / glutathione hydrolase / leukotriene-C4 hydrolase: ggt1b, ggt5b, ggt1a, ggt5a.
Glutathione => Glutathione disulfide. Insulin + 2 Glutathione <=> Reduced insulin + Glutathione disulfide (R02824, EC 1.8.4.2). Catalysed by protein-disulfide reductase (glutathione): txndc12 (115549598).
RX + Glutathione => R-S-Glutathione. RX + Glutathione <=> Halide + R-S-Glutathione (R03522, EC 2.5.1.18). Catalysed by glutathione S-transferase: gsto1 (115560017); glutathione S-transferase kappa 1: gstk1 (115554426); glutathione S-transferase P: gstp1 (115560369).
R-S-Glutathione => R-S-Cysteinylglycine + L-Glutamate. R-S-Glutathione + H2O <=> R-S-Cysteinylglycine + L-Glutamate (R03916, EC 2.3.2.2). Catalysed by gamma-glutamyltranspeptidase / glutathione hydrolase: ggt7, 115555439; gamma-glutamyltranspeptidase / glutathione hydrolase / leukotriene-C4 hydrolase: ggt1b, ggt5b, ggt1a, ggt5a.
R-S-Cysteinylglycine => S-Substituted L-cysteine + Glycine. R-S-Cysteinylglycine + H2O <=> S-Substituted L-cysteine + Glycine (R04951, EC 3.4.11.1, 3.4.11.2). Catalysed by leucyl aminopeptidase: zgc:152830; aminopeptidase N: 115550904, anpepb.1, 115558482, anpepa; cytosol aminopeptidase: lap3.
S-Substituted L-cysteine + Acetyl-CoA => S-Substituted N-acetyl-L-cysteine. Acetyl-CoA + S-Substituted L-cysteine <=> CoA + S-Substituted N-acetyl-L-cysteine (R04950, EC 2.3.1.80). Catalysed by N-acetyltransferase 8: 115544451, 115547309.
Glutathione => Glutathione disulfide. Protein dithiol + Glutathione disulfide <=> Protein disulfide + 2 Glutathione (R03915, EC 1.8.4.2). Catalysed by protein-disulfide reductase (glutathione): txndc12.
Glutathione <=> Cys-Gly + 5-Oxoproline (R11861, EC 4.3.2.7). Catalysed by glutathione-specific gamma-glutamylcyclotransferase: chac2 (115531303), chac1 (115534821), 115544440.
Spermidine => Spermine. S-Adenosylmethioninamine + Spermidine <=> 5'-Methylthioadenosine + Spermine (R02869, EC 2.5.1.22). Catalysed by spermine synthase: sms (115547692).
NADP+ => NADPH. Isocitrate + NADP+ <=> 2-Oxoglutarate + CO2 + NADPH + H+ (R00267, EC 1.1.1.42). Catalysed by isocitrate dehydrogenase: idh2 (115550656).
NADP+ => NADPH. 6-Phospho-D-gluconate + NADP+ <=> D-Ribulose 5-phosphate + CO2 + NADPH + H+ (R01528, EC 1.1.1.44). Catalysed by 6-phosphogluconate dehydrogenase: pgd (115545422).
NADP+ => NADPH. beta-D-Glucose 6-phosphate + NADP+ <=> D-Glucono-1,5-lactone 6-phosphate + NADPH + H+ (R02736, EC 1.1.1.363, 1.1.1.49). Catalysed by glucose-6-phosphate 1-dehydrogenase: g6pd (115546212).
L-Ornithine => Putrescine. L-Ornithine <=> Putrescine + CO2 (R00670, EC 4.1.1.17). Catalysed by ornithine decarboxylase: odc1 (115543922).
Putrescine => Spermidine. S-Adenosylmethioninamine + Putrescine <=> 5'-Methylthioadenosine + Spermidine (R01920, EC 2.5.1.16). Catalysed by spermidine synthase: srm (115547519).
Cadaverine => Aminopropylcadaverine. S-Adenosylmethioninamine + Cadaverine <=> 5'-Methylthioadenosine + Aminopropylcadaverine (R08359, EC 2.5.1.16). Catalysed by spermidine synthase: srm.

Modules complete in this genome:
Glutathione biosynthesis, glutamate => glutathione (M00118)
